Triacylglycerol biosynthesis in Marinobacter vulgaris

Class: Glycerolipid metabolism. Proteins placed by automatic annotation (unreviewed entries).

Member: diacylglycerol O-acyltransferase (EC 2.3.1.20). Genes: DIT71_15815 (A0A2V3ZH48), DIT71_04845 (A0A2V3ZNL2), DIT71_01590 (A0A2V3ZNY3), DIT71_02865 (A0A2V3ZQH0), DIT71_01840 (A0A2V3ZSF6)
  an acyl-CoA + a 1,2-diacyl-sn-glycerol = a triacyl-sn-glycerol + CoA [RHEA:10868]
